Carbapenem biosynthesis - Phascolarctobacterium faecium
KEGG pathway pfac00332
Organism: Phascolarctobacterium faecium (Prokaryotes > Bacteria > other Bacillota > Phascolarctobacterium)
Projected from a reference pathway through KEGG orthologs, so not all of it need apply to this organism.
Class: Metabolism > Biosynthesis of other secondary metabolites

Carbapenems are broad-spectrum beta-lactam antibiotics, which are often considered as the antibiotics of last resort. A naturally occurring carbapenem, thienamycin, was first discovered in Streptomyces cattleya. This diagram shows how a simple carbapenem, carbapenem-3-carboxylate, is synthesized from malonyl-CoA and pyrroline-5-carboxylate. For structurally complex carbapenems, such as thienamycin, olivanic acid, epi-thienamycin and carbapenems of the OA-6129 group, uncertainty remains about the mechanism and timing for the inversion of the C-5 carbapenam bridgehead, the desaturation of the C-2/C-3 bond and the attachment of the C-2 and C-6 side chains.

## Reactions
* L-Glutamate => L-Glutamyl 5-phosphate. ATP + L-Glutamate <=> ADP + L-Glutamyl 5-phosphate (R00239, EC 2.7.2.11). Catalysed by glutamate 5-kinase: proB (PFJ30894_00950).
* L-Glutamyl 5-phosphate => L-Glutamate 5-semialdehyde. L-Glutamate 5-semialdehyde + Orthophosphate + NADP+ <=> L-Glutamyl 5-phosphate + NADPH + H+ (R03313, EC 1.2.1.41). Catalysed by glutamate-5-semialdehyde dehydrogenase: proA_1 (PFJ30894_00951).
